Organism: Utricularia gibba
Source: MapMan bin assignment (PLAZA 5.0)

Genes assigned to this bin (2):
- unitig_32.g11569
- unitig_37.g12328

MapMan bin: Cellular respiration > pyruvate oxidation > mitochondrial pyruvate dehydrogenase complex > component E2
Identifier: 2.2.1.2
Parent bin: Cellular respiration > pyruvate oxidation > mitochondrial pyruvate dehydrogenase complex
